Reactions with no subsystem in Arcobacter sp. L (part 2 of 2)
Subsystem of KBase model GCF_000284235.1, a genome-scale metabolic model of Arcobacter sp. L. It holds 213 reactions and 164 genes.

reaction | equation | compartment | EC | gene rule | PMID
rxn05365_c0: 6-methyl-3-hydroxy-octanoyl-ACP hydro-lyase | 6-methyl-3-hydroxy-octanoyl-ACP → H2O + 6-methyl-trans-oct-2-enoyl-ACP | cytosol | 4.2.1.0 | - | -
rxn05434_c0: 6-methyl-trans-oct-2-enoyl-ACP:NAD+ oxidoreductase (A-specific) | NADH + H+ + 6-methyl-trans-oct-2-enoyl-ACP → NAD + 6-methyl-octanoyl-ACP | cytosol | 1.3.1.0 | ABLL_RS13315 | -
rxn05367_c0: 6-methyl-octanoyl-ACP:malonyl-[acyl-carrier-protein] C-acyltransferase (decarboxylating) | Malonyl-acyl-carrierprotein- + 6-methyl-octanoyl-ACP → CO2 + ACP + 8-methyl-3-oxo-decanoyl-ACP | cytosol | 2.3.1.0 | ABLL_RS12975 and ABLL_RS02070 | -
rxn05368_c0: 8-methyl-3-oxo-decanoyl-ACP:NADP+ oxidoreductase | NADPH + H+ + 8-methyl-3-oxo-decanoyl-ACP ⇌ NADP + 8-methyl-3-hydroxy-decanoyl-ACP | cytosol | 1.1.1.0 | ABLL_RS12555 and ABLL_RS12965 and ABLL_RS06050 and ABLL_RS05645 and ABLL_RS11295 | -
rxn05369_c0: 8-methyl-3-hydroxy-decanoyl-ACP hydro-lyase | 8-methyl-3-hydroxy-decanoyl-ACP → H2O + 8-methyl-trans-dec-2-enoyl-ACP | cytosol | 4.2.1.0 | - | -
rxn05435_c0: 8-methyl-trans-dec-2-enoyl-ACP:NAD+ oxidoreductase (A-specific) | NADH + H+ + 8-methyl-trans-dec-2-enoyl-ACP → NAD + 8-methyl-decanoyl-ACP | cytosol | 1.3.1.0 | ABLL_RS13315 | -
rxn05371_c0: 8-methyl-decanoyl-ACP:malonyl-[acyl-carrier-protein] C-acyltransferase (decarboxylating) | Malonyl-acyl-carrierprotein- + 8-methyl-decanoyl-ACP → CO2 + ACP + 10-methyl-3-oxo-dodecanoyl-ACP | cytosol | 2.3.1.0 | ABLL_RS12975 and ABLL_RS02070 | -
rxn05372_c0: 10-methyl-3-oxo-dodecanoyl-ACP:NADP+ oxidoreductase | NADPH + H+ + 10-methyl-3-oxo-dodecanoyl-ACP ⇌ NADP + 10-methyl-3-hydroxy-dodecanoyl-ACP | cytosol | 1.1.1.0 | ABLL_RS12555 and ABLL_RS12965 and ABLL_RS06050 and ABLL_RS05645 and ABLL_RS11295 | -
rxn05373_c0: 10-methyl-3-hydroxy-dodecanoyl-ACP hydro-lyase | 10-methyl-3-hydroxy-dodecanoyl-ACP → H2O + 10-methyl-trans-dodec-2-enoyl-ACP | cytosol | 4.2.1.0 | - | -
rxn05436_c0: 10-methyl-trans-dodec-2-enoyl-ACP:NAD+ oxidoreductase (A-specific) | NADH + H+ + 10-methyl-trans-dodec-2-enoyl-ACP → NAD + 10-methyl-dodecanoyl-ACP | cytosol | 1.3.1.0 | ABLL_RS13315 | -
rxn05375_c0: 10-methyl-dodecanoyl-ACP:malonyl-[acyl-carrier-protein] C-acyltransferase (decarboxylating) | Malonyl-acyl-carrierprotein- + 10-methyl-dodecanoyl-ACP → CO2 + ACP + 12-methyl-3-oxo-tetra-decanoyl-ACP | cytosol | 2.3.1.0 | ABLL_RS12975 and ABLL_RS02070 | -
rxn05376_c0: 12-methyl-3-oxo-tetra-decanoyl-ACP:NADP+ oxidoreductase | NADPH + H+ + 12-methyl-3-oxo-tetra-decanoyl-ACP ⇌ NADP + 12-methyl-3-hydroxy-tetra-decanoyl-ACP | cytosol | 1.1.1.0 | ABLL_RS12555 and ABLL_RS12965 and ABLL_RS06050 and ABLL_RS05645 and ABLL_RS11295 | -
rxn05377_c0: 12-methyl-3-hydroxy-tetra-decanoyl-ACP hydro-lyase | 12-methyl-3-hydroxy-tetra-decanoyl-ACP → H2O + 12-methyl-trans-tetra-dec-2-enoyl-ACP | cytosol | 4.2.1.0 | - | -
rxn05437_c0: 12-methyl-trans-tetra-dec-2-enoyl-ACP:NAD+ oxidoreductase (A-specific) | NADH + H+ + 12-methyl-trans-tetra-dec-2-enoyl-ACP → NAD + 12-methyl-tetra-decanoyl-ACP | cytosol | 1.3.1.0 | ABLL_RS13315 | -
rxn05379_c0: 12-methyl-tetra-decanoyl-ACP:malonyl-[acyl-carrier-protein] C-acyltransferase (decarboxylating) | Malonyl-acyl-carrierprotein- + 12-methyl-tetra-decanoyl-ACP → CO2 + ACP + 14-methyl-3-oxo-hexa-decanoyl-ACP | cytosol | 2.3.1.0 | ABLL_RS12975 and ABLL_RS02070 | -
rxn05380_c0: 14-methyl-3-oxo-hexa-decanoyl-ACP:NADP+ oxidoreductase | NADPH + H+ + 14-methyl-3-oxo-hexa-decanoyl-ACP ⇌ NADP + 14-methyl-3-hydroxy-hexa-decanoyl-ACP | cytosol | 1.1.1.0 | ABLL_RS12555 and ABLL_RS12965 and ABLL_RS06050 and ABLL_RS05645 and ABLL_RS11295 | -
rxn05381_c0: 14-methyl-3-hydroxy-hexa-decanoyl-ACP hydro-lyase | 14-methyl-3-hydroxy-hexa-decanoyl-ACP → H2O + 14-methyl-trans-hexa-dec-2-enoyl-ACP | cytosol | 4.2.1.0 | - | -
rxn05438_c0: 14-methyl-trans-hexa-dec-2-enoyl-ACP:NAD+ oxidoreductase (A-specific) | NADH + H+ + 14-methyl-trans-hexa-dec-2-enoyl-ACP → NAD + 14-methyl-hexa-decanoyl-ACP | cytosol | 1.3.1.0 | ABLL_RS13315 | -
rxn10311_c0: anteisoheptadecanoyl-lipoteichoic acid synthesis (n=24), linked, N-acetylglucosamine substituted | 24 UDP-N-acetylglucosamine + Anteisoheptadecanoyllipoteichoic acid (n=24), linked, unsubstituted ⇌ 24 UDP + Anteisoheptadecanoyllipoteichoic acid (n=24), linked, N-acetyl-D-glucosamine | cytosol | 2.7.8.- | ABLL_RS04200 | -
rxn00973_c0: citrate hydroxymutase | Citrate ⇌ Isocitrate | cytosol | 4.2.1.3 | ABLL_RS09690 | -
rxn13783_c0: DNA replication | → DNA replication | cytosol | - | ABLL_RS13790 and ABLL_RS09115 and ABLL_RS14035 and ABLL_RS00010 and ABLL_RS01935 and ABLL_RS02125 and ABLL_RS00015 and ABLL_RS10570 and ABLL_RS00005 and ABLL_RS11580 and ABLL_RS08310 | -
rxn12637_c0: aminopeptidase | H2O + gly-asp-L ⇌ Glycine + L-Aspartate | cytosol | 3.4.13.18 | ABLL_RS05060 or ABLL_RS04240 or ABLL_RS03175 or ABLL_RS08295 | -
rxn12846_c0: Gly-Phe aminopeptidase | H2O + Gly-Phe ⇌ Glycine + L-Phenylalanine | cytosol | 3.4.11.2 | ABLL_RS05060 or ABLL_RS04240 or ABLL_RS03175 or ABLL_RS08295 | -
rxn12641_c0: aminopeptidase | H2O + L-alanylglycine ⇌ Glycine + L-Alanine | cytosol | 3.4.13.18 | ABLL_RS05060 or ABLL_RS04240 or ABLL_RS03175 or ABLL_RS08295 | -
rxn12847_c0: Gly-Try aminopeptidase | H2O + Gly-Tyr ⇌ Glycine + L-Tyrosine | cytosol | 3.4.11.2 | ABLL_RS05060 or ABLL_RS04240 or ABLL_RS03175 or ABLL_RS08295 | -
rxn12646_c0: aminopeptidase | H2O + Gly-Gln ⇌ Glycine + L-Glutamine | cytosol | 3.4.13.18 | ABLL_RS05060 or ABLL_RS04240 or ABLL_RS03175 or ABLL_RS08295 | -
rxn12844_c0: Gly-Cys aminopeptidase | H2O + Gly-Cys ⇌ Glycine + L-Cysteine | cytosol | 3.4.11.2 | ABLL_RS05060 or ABLL_RS04240 or ABLL_RS03175 or ABLL_RS08295 | -
rxn12634_c0: methionyl aminopeptidase | H2O + gly-glu-L ⇌ L-Glutamate + Glycine | cytosol | - | ABLL_RS05060 or ABLL_RS04240 or ABLL_RS03175 or ABLL_RS08295 | -
rxn01210_c0: 10-Formyltetrahydrofolate:L-glutamate ligase (ADP-forming) | ATP + L-Glutamate + 10-Formyltetrahydrofolate → ADP + Phosphate + H+ + 10-Formyl-THF-L-glutamate | cytosol | 6.3.2.12, 6.3.2.17 | ABLL_RS02710 | -
rxn12640_c0: methionyl aminopeptidase | H2O + ala-L-glu-L ⇌ L-Glutamate + L-Alanine | cytosol | - | ABLL_RS05060 or ABLL_RS04240 or ABLL_RS03175 or ABLL_RS08295 | -
rxn02339_c0: 4-Hydroxy-L-glutamate:2-oxoglutarate aminotransferase | 2-Oxoglutarate + 4-Hydroxy-L-glutamate ⇌ L-Glutamate + 4-Hydroxy-2-oxoglutarate | cytosol | 2.6.1.23 | ABLL_RS12845 and ABLL_RS05850 and ABLL_RS00825 | -
rxn02792_c0: gamma-glutamyltranspeptidase family protein | L-Glutamate + H+ + L-3-Cyanoalanine → H2O + CO2 + gamma-Glutamyl-3-aminopropiononitrile | cytosol | 2.3.2.2 | ABLL_RS05220 | -
rxn12644_c0: methionyl aminopeptidase | H2O + ala-L-Thr-L ⇌ L-Alanine + L-Threonine | cytosol | - | ABLL_RS05060 or ABLL_RS04240 or ABLL_RS03175 or ABLL_RS08295 | -
rxn12639_c0: aminopeptidase | H2O + Ala-Gln ⇌ L-Alanine + L-Glutamine | cytosol | 3.4.13.18 | ABLL_RS05060 or ABLL_RS04240 or ABLL_RS03175 or ABLL_RS08295 | -
rxn12633_c0: aminopeptidase | H2O + ala-L-asp-L ⇌ L-Alanine + L-Aspartate | cytosol | 3.4.13.18 | ABLL_RS05060 or ABLL_RS04240 or ABLL_RS03175 or ABLL_RS08295 | -
rxn12642_c0: aminopeptidase | H2O + Ala-His ⇌ L-Alanine + L-Histidine | cytosol | 3.4.13.18 | ABLL_RS05060 or ABLL_RS04240 or ABLL_RS03175 or ABLL_RS08295 | -
rxn12636_c0: methionyl aminopeptidase | H2O + H+ + met-L-ala-L ⇌ L-Alanine + L-Methionine | cytosol | - | ABLL_RS05060 or ABLL_RS04240 or ABLL_RS03175 or ABLL_RS08295 | -
rxn12635_c0: aminopeptidase | H2O + Gly-Met ⇌ Glycine + L-Methionine | cytosol | 3.4.13.18 | ABLL_RS05060 or ABLL_RS04240 or ABLL_RS03175 or ABLL_RS08295 | -
rxn12845_c0: Gly-Leu aminopeptidase | H2O + Gly-Leu ⇌ Glycine + L-Leucine | cytosol | 3.4.11.2 | ABLL_RS05060 or ABLL_RS04240 or ABLL_RS03175 or ABLL_RS08295 | -
rxn12645_c0: methionyl aminopeptidase | H2O + gly-asn-L ⇌ Glycine + L-Asparagine | cytosol | - | ABLL_RS05060 or ABLL_RS04240 or ABLL_RS03175 or ABLL_RS08295 | -
rxn11944_c0: Methyltransferase | S-Adenosyl-homocysteine + H+ + 5-Methyltetrahydropteroyltri-L-glutamate ⇌ S-Adenosyl-L-methionine + Tetrahydropteroyltri-L-glutamate | cytosol | 2.1.1.- | ABLL_RS12880 | -
rxn10060_c0: NAD kinase (dTTP) | NAD + TTP ⇌ NADP + H+ + dTDP | cytosol | 2.7.1.23 | ABLL_RS12325 | -
rxn10307_c0: palmitoyl-lipoteichoic acid synthesis (n=24), linked, N-acetylglucosamine substituted | 24 UDP-N-acetylglucosamine + Palmitoyllipoteichoic acid (n=24), linked, unsubstituted ⇌ 24 UDP + Palmitoyllipoteichoic acid (n=24), linked, N-acetyl-D-glucosamine | cytosol | 2.7.8.- | ABLL_RS04200 | -
rxn12638_c0: methionyl aminopeptidase | H2O + gly-pro-L → Glycine + L-Proline | cytosol | - | ABLL_RS05060 or ABLL_RS04240 or ABLL_RS03175 or ABLL_RS08295 | -
rxn02268_c0: (S)-2-methylbutanoyl-CoA:oxygen 2,3-oxidoreductase | O2 + 2 2-Methylbutyryl-CoA ⇌ 2 H2O + 2 Tiglyl-CoA | cytosol | 1.3.99.2 | ABLL_RS09735 and ABLL_RS00540 | -
rxn05248_c0: FACOAL150(anteiso) | ATP + CoA + fa4 → PPi + AMP + fa4coa | cytosol | 6.2.1.3 | ABLL_RS09720 and ABLL_RS07045 | -
rxn05938_c0: pyruvate ferredoxin oxidoreductase | CO2 + Acetyl-CoA + H+ + Reducedferredoxin ⇌ CoA + Pyruvate + Oxidizedferredoxin | cytosol | 1.2.7.1 | ABLL_RS01225 or ABLL_RS01210 or ABLL_RS01215 or ABLL_RS01220 | -
rxn02185_c0: 2-Acetolactate pyruvate-lyase (carboxylating) | TPP + ALCTT ⇌ Pyruvate + 2-Hydroxyethyl-ThPP | cytosol | 2.2.1.6 | ABLL_RS07605 and ABLL_RS07600 | -
rxn03194_c0: (S)-2-Aceto-2-hydroxybutanoate pyruvate-lyase (carboxylating) | 2-Oxobutyrate + 2-Hydroxyethyl-ThPP ⇌ TPP + 2-Aceto-2-hydroxybutanoate | cytosol | 2.2.1.6 | ABLL_RS07605 and ABLL_RS07600 | -
rxn10314_c0: anteisopentadecanoyl-lipoteichoic acid synthesis (n=24), linked, N-acetylglucosamine substituted | 24 UDP-N-acetylglucosamine + Anteisopentadecanoyllipoteichoic acid (n=24), linked, unsubstituted ⇌ 24 UDP + Anteisopentadecanoyllipoteichoic acid (n=24), linked, N-acetyl-D-glucosamine | cytosol | 2.7.8.- | ABLL_RS04200 | -
rxn05229_c0: NCAIR synthetase and NCAIR mutase | ATP + H2CO3 + AIR → ADP + Phosphate + H+ + 5'-Phosphoribosyl-4-carboxy-5-aminoimidazole | cytosol | - | ABLL_RS14330 and ABLL_RS12300 | -
rxn05450_c0: 14-methyl-trans-pentadec-2-enoyl-ACP:NAD+ oxidoreductase (A-specific) | NADH + H+ + 14-methyl-trans-pentadec-2-enoyl-ACP → NAD + 14-methyl-pentadecanoyl-ACP | cytosol | 1.3.1.0 | ABLL_RS13315 | -
rxn09997_c0: 4-amino-5-hydroxymethyl-2-methylpyrimidine synthetase | H2O + AIR ⇌ 0.5 O2 + Phosphate + H+ + Glycolaldehyde + Toxopyrimidine | cytosol | - | ABLL_RS01050 | -
rxn01072_c0: Ethanolamine:oxygen oxidoreductase (deaminating) | NH3 + H2O2 + Glycolaldehyde → H2O + O2 + Aminoethanol | cytosol | 1.4.3.8 | - | -
rxn06673_c0: Acetyl-CoA:carbon-dioxide ligase (ADP-forming) | Acetyl-CoA + Carboxybiotin-carboxyl-carrier protein → Malonyl-CoA + Holo-[carboxylase] | cytosol | 6.4.1.2 | ABLL_RS03005 and ABLL_RS12980 | -
rxn05448_c0: 10-methyl-trans-undec-2-enoyl-ACP:NAD+ oxidoreductase (A-specific) | NADH + H+ + 10-methyl-trans-undec-2-enoyl-ACP → NAD + 10-methyl-undecanoyl-ACP | cytosol | 1.3.1.0 | ABLL_RS13315 | -
rxn05425_c0: 10-methyl-undecanoyl-ACP:malonyl-[acyl-carrier-protein] C-acyltransferase (decarboxylating) | Malonyl-acyl-carrierprotein- + 10-methyl-undecanoyl-ACP → CO2 + ACP + 12-methyl-3-oxo-tridecanoyl-ACP | cytosol | 2.3.1.0 | ABLL_RS12975 and ABLL_RS02070 | -
rxn05426_c0: 12-methyl-3-oxo-tridecanoyl-ACP:NADP+ oxidoreductase | NADPH + H+ + 12-methyl-3-oxo-tridecanoyl-ACP ⇌ NADP + 12-methyl-3-hydroxy-tridecanoyl-ACP | cytosol | 1.1.1.0 | ABLL_RS12555 and ABLL_RS12965 and ABLL_RS06050 and ABLL_RS05645 and ABLL_RS11295 | -
rxn05446_c0: 6-methyl-trans-hept-2-enoyl-ACP:NAD+ oxidoreductase (A-specific) | NADH + H+ + 6-methyl-trans-hept-2-enoyl-ACP → NAD + 6-methyl-heptanoyl-ACP | cytosol | 1.3.1.0 | ABLL_RS13315 | -
rxn05417_c0: 6-methyl-heptanoyl-ACP:malonyl-[acyl-carrier-protein] C-acyltransferase (decarboxylating) | Malonyl-acyl-carrierprotein- + 6-methyl-heptanoyl-ACP → CO2 + ACP + 8-methyl-3-oxo-nonanoyl-ACP | cytosol | 2.3.1.0 | ABLL_RS12975 and ABLL_RS02070 | -
rxn05418_c0: 8-methyl-3-oxo-nonanoyl-ACP:NADP+ oxidoreductase | NADPH + H+ + 8-methyl-3-oxo-nonanoyl-ACP ⇌ NADP + 8-methyl-3-hydroxy-nonanoyl-ACP | cytosol | 1.1.1.0 | ABLL_RS12555 and ABLL_RS12965 and ABLL_RS06050 and ABLL_RS05645 and ABLL_RS11295 | -
rxn09562_c0: guanylate kinase (GMP:dATP) | H+ + dATP + GMP ⇌ GDP + dADP | cytosol | - | ABLL_RS03395 | -
rxn13784_c0: RNA transcription | → RNA transcription | cytosol | - | ABLL_RS01950 and ABLL_RS08980 and ABLL_RS14860 and ABLL_RS12580 and ABLL_RS12870 and ABLL_RS10580 and ABLL_RS09020 and ABLL_RS12575 and ABLL_RS02655 | -
rxn00058_c0: Ferrocytochrome-c:oxygen oxidoreductase | O2 + 4 H+ + 4 Cytochrome c2+ ⇌ 2 H2O + 4 Cytochrome c3+ | cytosol | 1.7.2.1, 1.9.3.1 | ABLL_RS13155 or ABLL_RS13165 or (ABLL_RS02965 and ABLL_RS13170) | -
rxn05735_c0: aldehyde dehydrogenase (aminoacetaldehyde, NAD) | H2O + NAD + Aminoacetaldehyde → NADH + Glycine + 2 H+ | cytosol | - | ABLL_RS02585 | -
rxn12643_c0: aminopeptidase | H2O + Ala-Leu → L-Alanine + L-Leucine | cytosol | 3.4.13.18 | ABLL_RS05060 or ABLL_RS04240 or ABLL_RS03175 or ABLL_RS08295 | -
rxn05251_c0: FACOAL170(anteiso) | ATP + CoA + fa12 → PPi + AMP + fa12coa | cytosol | 6.2.1.3 | ABLL_RS09720 and ABLL_RS07045 | -
rxn13782_c0: Protein biosynthesis | → Protein biosynthesis | cytosol | - | ABLL_RS04990 and ABLL_RS12620 and ABLL_RS05085 and ABLL_RS02400 and ABLL_RS04980 and ABLL_RS01305 and ABLL_RS05050 and ABLL_RS13225 and ABLL_RS07935 and ABLL_RS03325 and ABLL_RS12995 and ABLL_RS13345 and ABLL_RS00755 and ABLL_RS10555 and ABLL_RS11600 and ABLL_RS12335 and ABLL_RS05005 and ABLL_RS12865 and ABLL_RS12585 and ABLL_RS01930 and ABLL_RS10640 and ABLL_RS01355 and ABLL_RS10560 and ABLL_RS05020 and ABLL_RS01795 and ABLL_RS05045 and ABLL_RS04960 and ABLL_RS05000 and ABLL_RS04970 and ABLL_RS04065 and ABLL_RS07860 and ABLL_RS05030 and ABLL_RS08970 and ABLL_RS08995 and ABLL_RS02700 and ABLL_RS05010 and ABLL_RS05040 and ABLL_RS14060 and ABLL_RS04965 and ABLL_RS01345 and ABLL_RS12260 and ABLL_RS04995 and ABLL_RS05035 and ABLL_RS03375 and ABLL_RS03595 and ABLL_RS01945 and ABLL_RS05025 and ABLL_RS04975 and ABLL_RS01865 and ABLL_RS01245 and ABLL_RS01940 and ABLL_RS01340 and ABLL_RS12595 and ABLL_RS10540 and ABLL_RS04985 and ABLL_RS02445 and ABLL_RS02080 and ABLL_RS06240 and ABLL_RS12590 and ABLL_RS01240 and ABLL_RS08975 and ABLL_RS12290 and ABLL_RS04015 and ABLL_RS08985 and ABLL_RS04955 and ABLL_RS08990 and ABLL_RS06215 and ABLL_RS12340 and ABLL_RS12990 and ABLL_RS05015 and ABLL_RS00495 and ABLL_RS00845 and ABLL_RS02535 | -
rxn09996_c0: teichuronic acid (n=45), unlinked, GalNAc-GlcA repeated | 45 UDPglucuronate + 45 UDP-N-acetyl-D-galactosamine ⇌ 45 UDP + 45 UMP + teichuronic acid (GlcA + GalNac, 45 repeating unit) | cytosol | - | ABLL_RS04195 | -
rxn02187_c0: 2-Acetolactate methylmutase | ALCTT ⇌ 2-Oxo-3-hydroxyisovalerate | cytosol | 5.4.99.3 | ABLL_RS01910 | -
rxn05460_c0: 3-Oxooctodecanoyl-ACP:malonyl-[acyl-carrier-protein] C-acyltransferase (decarboxylating) | hexadecanoyl-acp + Malonyl-acyl-carrierprotein- → CO2 + ACP + 3-Oxooctodecanoyl-ACP | cytosol | 2.3.1.0 | ABLL_RS12975 and ABLL_RS02070 | -
rxn05461_c0: 3-Hydroxyoctodecanoyl-ACP:NADP+ oxidoreductase | NADPH + H+ + 3-Oxooctodecanoyl-ACP ⇌ NADP + 3-Hydroxyoctodecanoyl-ACP | cytosol | 1.1.1.0 | ABLL_RS12555 and ABLL_RS12965 and ABLL_RS06050 and ABLL_RS05645 and ABLL_RS11295 | -
rxn10313_c0: isopentadecanoyl-lipoteichoic acid synthesis (n=24), linked, N-acetylglucosamine substituted | 24 UDP-N-acetylglucosamine + Isopentadecanoyllipoteichoic acid (n=24), linked, unsubstituted ⇌ 24 UDP + Isopentadecanoyllipoteichoic acid (n=24), linked, N-acetyl-D-glucosamine | cytosol | 2.7.8.- | ABLL_RS04200 | -
rxn04132_c0: rxn04132 | H2O + 5-Hydroxyisourate → CO2 + H+ + (R)-Allantoin | cytosol | - | - | -
rxn10310_c0: isoheptadecanoyl-lipoteichoic acid synthesis (n=24), linked, N-acetylglucosamine substituted | 24 UDP-N-acetylglucosamine + Isoheptadecanoyllipoteichoic acid (n=24), linked, unsubstituted ⇌ 24 UDP + Isoheptadecanoyllipoteichoic acid (n=24), linked, N-acetyl-D-glucosamine | cytosol | 2.7.8.- | ABLL_RS04200 | -
rxn05247_c0: FACOAL140(ISO) | ATP + CoA + fa1 → PPi + AMP + fa1coa | cytosol | 6.2.1.3 | ABLL_RS09720 and ABLL_RS07045 | -
rxn09978_c0: beta-glucosidase (methyl-alpha-D-glucoside) | H2O + alpha-Methyl-D-glucoside ⇌ D-Glucose + Methanol | cytosol | 3.2.1.21 | ABLL_RS04485 and ABLL_RS04480 | -
rxn09979_c0: beta-glucosidase | H2O + beta-Methylglucoside ⇌ D-Glucose + Methanol | cytosol | 3.2.1.21 | ABLL_RS04485 and ABLL_RS04480 | -
rxn05445_c0: 4-methyl-trans-pent-2-enoyl-ACP:NAD+ oxidoreductase (A-specific) | NADH + H+ + 4-methyl-trans-pent-2-enoyl-ACP → NAD + 4-methyl-pentanoyl-ACP | cytosol | 1.3.1.0 | ABLL_RS13315 | -
rxn05413_c0: 4-methyl-pentanoyl-ACP:malonyl-[acyl-carrier-protein] C-acyltransferase (decarboxylating) | Malonyl-acyl-carrierprotein- + 4-methyl-pentanoyl-ACP → CO2 + ACP + 6-methyl-3-oxo-heptanoyl-ACP | cytosol | 2.3.1.0 | ABLL_RS12975 and ABLL_RS02070 | -
rxn05414_c0: 6-methyl-3-oxo-heptanoyl-ACP:NADP+ oxidoreductase | NADPH + H+ + 6-methyl-3-oxo-heptanoyl-ACP ⇌ NADP + 6-methyl-3-hydroxy-heptanoyl-ACP | cytosol | 1.1.1.0 | ABLL_RS12555 and ABLL_RS12965 and ABLL_RS06050 and ABLL_RS05645 and ABLL_RS11295 | -
rxn05449_c0: 12-methyl-trans-tridec-2-enoyl-ACP:NAD+ oxidoreductase (A-specific) | NADH + H+ + 12-methyl-trans-tridec-2-enoyl-ACP → NAD + 12-methyl-tridecanoyl-ACP | cytosol | 1.3.1.0 | ABLL_RS13315 | -
rxn05429_c0: 12-methyl-tridecanoyl-ACP:malonyl-[acyl-carrier-protein] C-acyltransferase (decarboxylating) | Malonyl-acyl-carrierprotein- + 12-methyl-tridecanoyl-ACP → CO2 + ACP + 14-methyl-3-oxo-pentadecanoyl-ACP | cytosol | 2.3.1.0 | ABLL_RS12975 and ABLL_RS02070 | -
rxn05430_c0: 14-methyl-3-oxo-pentadecanoyl-ACP:NADP+ oxidoreductase | NADPH + H+ + 14-methyl-3-oxo-pentadecanoyl-ACP ⇌ NADP + 14-methyl-3-hydroxy-pentadecanoyl-ACP | cytosol | 1.1.1.0 | ABLL_RS12555 and ABLL_RS12965 and ABLL_RS06050 and ABLL_RS05645 and ABLL_RS11295 | -
rxn00743_c0: Glycerone phosphate phosphohydrolase (alkaline optimum) | H2O + Glycerone-phosphate → Phosphate + Glycerone | cytosol | 3.1.3.1, 3.1.3.2 | ABLL_RS14625 | -
rxn10202_c0: glycerol-3-phosphate: acyl-coa acyltransferase (16:0) | H+ + Glycerol-3-phosphate + Palmitoyl-CoA → CoA + 1-hexadecanoyl-sn-glycerol 3-phosphate | cytosol | 2.3.1.15 | ABLL_RS13085 and ABLL_RS02075 | -
rxn10211_c0: palmitoyl-1-acylglycerol-3-phosphate O-acyltransferase | Palmitoyl-CoA + 1-hexadecanoyl-sn-glycerol 3-phosphate → CoA + 1,2-dihexadecanoyl-sn-glycerol 3-phosphate | cytosol | 2.3.1.51 | ABLL_RS05950 and ABLL_RS01660 and ABLL_RS13360 | -
rxn05252_c0: FACOAL170(ISO) | ATP + CoA + fa11 → PPi + AMP + fa11coa | cytosol | 6.2.1.3 | ABLL_RS09720 and ABLL_RS07045 | -
rxn10309_c0: stearoyl-lipoteichoic acid synthesis (n=24), linked, N-acetylglucosamine substituted | 24 UDP-N-acetylglucosamine + Stearoyllipoteichoic acid (n=24), linked, unsubstituted ⇌ 24 UDP + Stearoyllipoteichoic acid (n=24), linked, N-acetyl-D-glucosamine | cytosol | 2.7.8.- | ABLL_RS04200 | -
rxn05249_c0: FACOAL150(ISO) | ATP + CoA + fa3 → PPi + AMP + fa3coa | cytosol | 6.2.1.3 | ABLL_RS09720 and ABLL_RS07045 | -
rxn01241_c0: Dihydrolipoamide:NAD+ oxidoreductase | NAD + Dihydrolipoamide ⇌ NADH + H+ + Lipoamide | cytosol | 1.8.1.4 | ABLL_RS08540 | -
rxn10315_c0: isohexadecanoyl-lipoteichoic acid synthesis (n=24), linked, N-acetylglucosamine substituted | 24 UDP-N-acetylglucosamine + Isohexadecanoyllipoteichoic acid (n=24), linked, unsubstituted ⇌ 24 UDP + Isohexadecanoyllipoteichoic acid (n=24), linked, N-acetyl-D-glucosamine | cytosol | 2.7.8.- | ABLL_RS04200 | -
rxn00608_c0: 6-phospho-beta-D-glucosyl-(1->4)-D-glucose 6-phosphoglucohydrolase | H2O + cellobiose 6-phoshate → D-Glucose + D-glucose-6-phosphate | cytosol | 3.2.1.86 | ABLL_RS04485 and ABLL_RS04480 | -
rxn00558_c0: D-glucose-6-phosphate aldose-ketose-isomerase | D-glucose-6-phosphate ⇌ D-fructose-6-phosphate | cytosol | 5.3.1.9 | ABLL_RS05435 | -
rxn05447_c0: 8-methyl-trans-non-2-enoyl-ACP:NAD+ oxidoreductase (A-specific) | NADH + H+ + 8-methyl-trans-non-2-enoyl-ACP → NAD + 8-methyl-nonanoyl-ACP | cytosol | 1.3.1.0 | ABLL_RS13315 | -
rxn05421_c0: 8-methyl-nonanoyl-ACP:malonyl-[acyl-carrier-protein] C-acyltransferase (decarboxylating) | Malonyl-acyl-carrierprotein- + 8-methyl-nonanoyl-ACP → CO2 + ACP + 10-methyl-3-oxo-undecanoyl-ACP | cytosol | 2.3.1.0 | ABLL_RS12975 and ABLL_RS02070 | -
rxn05422_c0: 10-methyl-3-oxo-undecanoyl-ACP:NADP+ oxidoreductase | NADPH + H+ + 10-methyl-3-oxo-undecanoyl-ACP ⇌ NADP + 10-methyl-3-hydroxy-undecanoyl-ACP | cytosol | 1.1.1.0 | ABLL_RS12555 and ABLL_RS12965 and ABLL_RS06050 and ABLL_RS05645 and ABLL_RS11295 | -
rxn04133_c0: rxn04133 | H2O + 5-Hydroxyisourate → CO2 + H+ + Allantoin | cytosol | - | - | -
rxn00231_c0: Acetamide amidohydrolase | H2O + Acetamide → NH3 + Acetate | cytosol | 3.5.1.4 | ABLL_RS11420 | -
rxn10308_c0: myristoyl-lipoteichoic acid synthesis (n=24), linked, N-acetylglucosamine substituted | 24 UDP-N-acetylglucosamine + Myristoyllipoteichoic acid (n=24), linked, unsubstituted ⇌ 24 UDP + Myristoyllipoteichoic acid (n=24), linked, N-acetyl-D-glucosamine | cytosol | 2.7.8.- | ABLL_RS04200 | -
rxn06526_c0: protein-dithiol:NADP+ oxidoreductase | NADP + Protein dithiol ⇌ NADPH + H+ + Protein disulfide | cytosol | 1.8.1.8 | ABLL_RS13575 | -
rxn00950_c0: Cystathionine L-homocysteine-lyase (deaminating) | H2O + Cystathionine → NH3 + Pyruvate + Homocysteine | cytosol | 4.4.1.8 | ABLL_RS02335 | -
rxn05464_c0: trans-Octodec-2-enoyl-ACP:NAD+ oxidoreductase (A-specific) | NADH + H+ + trans-Octodec-2-enoyl-ACP → NAD + Octodecanoyl-ACP | cytosol | 1.3.1.0 | ABLL_RS13315 | -
rxn01923_c0: 2-Methylpropanoyl-CoA:oxygen 2,3-oxidoreductase | O2 + 2 Isobutyryl-CoA → 2 H2O + 2 Methacrylyl-CoA | cytosol | 1.3.99.2 | ABLL_RS09735 and ABLL_RS00540 | -
rxn10312_c0: isotetradecanoyl-lipoteichoic acid synthesis (n=24), linked, N-acetylglucosamine substituted | 24 UDP-N-acetylglucosamine + Isotetradecanoyllipoteichoic acid (n=24), linked, unsubstituted ⇌ 24 UDP + Isotetradecanoyllipoteichoic acid (n=24), linked, N-acetyl-D-glucosamine | cytosol | 2.7.8.- | ABLL_RS04200 | -
rxn00125_c0: S-Adenosyl-L-methionine hydrolase | H+ + 5-Methylthioadenosine + L-Homoserine → H2O + S-Adenosyl-L-methionine | cytosol | 3.3.1.2 | - | -
rxn10336_c0: stearoyl-cardiolipin synthase | 2 Phosphatidylglycerol dioctadecanoyl → Glycerol + Stearoylcardiolipin (B. subtilis) | cytosol | - | - | -
rxn12225_c0: 2-octaprenylphenol hydroxylase | O2 + 2 2-Octaprenylphenol → 2 2-Octaprenyl-6-hydroxyphenol | cytosol | - | - | -
rxn12224_c0: 2-octaprenyl-6-methoxyphenol hydroxylase | O2 + 2-Octaprenyl-6-methoxyphenol → H2O + 2-Octaprenyl-6-methoxy-1,4-benzoquinone | cytosol | - | - | -
rxn04675_c0: menaquinone biosynthesis protein-related | 2-Oxoglutarate + H+ + Isochorismate → CO2 + Pyruvate + SHCHC | cytosol | 2.5.1.64, 4.1.1.71, 4.1.3.- | - | -
rxn12239_c0: 4-hydroxy-benzyl-alcohol dehydrogenase | NAD + 4-Hydroxy-benzylalcohol → NADH + H+ + p-Hydroxybenzaldehyde | cytosol | - | - | -
rxn12008_c0: rxn12008 | Isopentenyldiphosphate + all-trans-Heptaprenyl diphosphate → PPi + H+ + Farnesylfarnesylgeraniol | cytosol | 2.5.1.- | - | -
rxn07438_c0: peptide-methionine:thioredoxin-disulfide S-oxidoreductase | H2O + trdox + Peptide-L-methionine ⇌ trdrd + Peptide-L-methionine (R)-S-oxide | cytosol | 1.8.4.12 | ABLL_RS10760 | -
rxn09296_c0: hydrogen peroxide reductase (thioredoxin) | H2O2 + trdrd → 2 H2O + trdox | cytosol | 1.11.1.- | ABLL_RS08895 and ABLL_RS13220 and ABLL_RS07560 | -